Pathway: D-Amino acid metabolism - Turicimonas muris YL45
KEGG pathway tmuy00470
Organism: Turicimonas muris YL45 (Prokaryotes > Bacteria > Betaproteobacteria > Burkholderiales)
The steps and any description are KEGG's general ones. This genome's genes are matched to them by orthology.
Only part of this genome's gene assignments is listed here.
Class: Metabolism > Metabolism of other amino acids

[Reactions]
- LL-2,6-Diaminoheptanedioate <=> meso-2,6-Diaminoheptanedioate (R02735, EC 5.1.1.7). Catalysed by diaminopimelate epimerase: dapF (I5Q81_05285).
